Phosphatidylethanolamine biosynthesis in Oryza meridionalis

Class: Phospholipid metabolism. Proteins placed by automatic annotation (unreviewed entries).

Sub-pathway: phosphatidylethanolamine from CDP-diacylglycerol
Step 1 of 2: CDP-diacylglycerol--serine O-phosphatidyltransferase (EC 2.7.8.8). Genes: OMERI01G00680 (A0A0E0BW57), OMERI01G24400 (A0A0E0C662)
  a CDP-1,2-diacyl-sn-glycerol + L-serine = a 1,2-diacyl-sn-glycero-3-phospho-L-serine + CMP + H(+) [RHEA:16913]
Step 2 of 2: phosphatidylserine decarboxylase (EC 4.1.1.65). Genes: PSD2 (A0A0E0CD77)
  a 1,2-diacyl-sn-glycero-3-phospho-L-serine + H(+) = a 1,2-diacyl-sn-glycero-3-phosphoethanolamine + CO2 [RHEA:20828]

Not placed at a step:
Other members. Genes: OMERI08G06330 (A0A0E0EJ85), OMERI11G01860 (A0A0E0F221), OMERI12G00310 (A0A0E0F910)
